A KEGG organism pathway
Organism: Leptospira borgpetersenii L550 (Prokaryotes > Bacteria > Spirochaetota > Leptospira)
Projected from a reference pathway through KEGG orthologs, so not all of it need apply to this organism.

## Reactions
* Acetyl-CoA <=> Acetoacetyl-CoA. 2 Acetyl-CoA <=> CoA + Acetoacetyl-CoA (R00238, EC 2.3.1.9). Catalysed by acetyl-CoA C-acetyltransferase: paaJ-5 (LBL_0162), paaJ-2 (LBL_2507), paaJ-1 (LBL_2528).
* (S)-3-Hydroxy-3-methylglutaryl-CoA => Acetoacetate + Acetyl-CoA. (S)-3-Hydroxy-3-methylglutaryl-CoA <=> Acetyl-CoA + Acetoacetate (R01360, EC 4.1.3.4). Catalysed by hydroxymethylglutaryl-CoA lyase: leuA-4 (LBL_2733).
* Acetoacetate <=> Acetoacetyl-CoA. Succinyl-CoA + Acetoacetate <=> Succinate + Acetoacetyl-CoA (R00410, EC 2.8.3.5). Catalysed by 3-oxoacid CoA-transferase subunit A: atoAD (LBL_2177).
* Succinate <=> Fumarate. Quinone + Succinate <=> Hydroquinone + Fumarate (R02164, EC 1.3.5.1). Catalysed by succinate dehydrogenase flavoprotein subunit: sdhA (LBL_1728); succinate dehydrogenase iron-sulfur subunit: sdhB (LBL_1729); succinate dehydrogenase cytochrome b subunit: LBL_1727.
* Pyruvate => (S)-2-Acetolactate. (S)-2-Acetolactate + CO2 <=> 2 Pyruvate (R00226, EC 2.2.1.6). Catalysed by acetolactate synthase I/II/III large subunit: LBL_1133; acetolactate synthase I/III small subunit: ilvH (LBL_1134).
* Crotonoyl-CoA <=> (S)-3-Hydroxybutanoyl-CoA. (S)-3-Hydroxybutanoyl-CoA <=> Crotonoyl-CoA + H2O (R03026, EC 4.2.1.150). Catalysed by short-chain-enoyl-CoA hydratase: LBL_0903, caiD-2 (LBL_1614).

Name of this pathway: Butanoate metabolism - Leptospira borgpetersenii L550
KEGG pathway lbl00650
Class: Metabolism > Carbohydrate metabolism
